Styrene degradation - Sphingobium sp. TKS
KEGG pathway spht00643
Organism: Sphingobium sp. TKS (Prokaryotes > Bacteria > Alphaproteobacteria > Sphingobium)
The steps and any description are KEGG's general ones. This genome's genes are matched to them by orthology.
Class: Metabolism > Xenobiotics biodegradation and metabolism

Reactions:
* Homogentisate => 4-Maleylacetoacetate. Homogentisate + Oxygen <=> 4-Maleylacetoacetate (R02519, EC 1.13.11.5). Catalysed by homogentisate 1,2-dioxygenase: K426_21879.
* 4-Maleylacetoacetate <=> 4-Fumarylacetoacetate (R03181, EC 5.2.1.2). Catalysed by maleylacetoacetate isomerase: K426_21889.
* 4-Fumarylacetoacetate => Fumarate + Acetoacetate. Acetoacetate + Fumarate <=> 4-Fumarylacetoacetate + H2O (R01364, EC 3.7.1.2). Catalysed by fumarylacetoacetase: K426_00735, K426_00775, K426_21884.
